Fatty acid biosynthesis in Ibidorhyncha struthersii

Class: Lipid metabolism. Proteins placed by automatic annotation (unreviewed entries).

Member: 3-hydroxyacyl-[acyl-carrier-protein] dehydratase (EC 4.2.1.59); 3-oxoacyl-[acyl-carrier-protein] reductase (EC 1.1.1.100); beta-ketoacyl-[acyl-carrier-protein] synthase I (EC 2.3.1.41); [acyl-carrier-protein] S-malonyltransferase (EC 2.3.1.39); enoyl-[acyl-carrier-protein] reductase (NADPH, Re-specific) (EC 1.3.1.39); enoyl-[acyl-carrier-protein] reductase (EC 1.3.1.104); [acyl-carrier-protein] S-acetyltransferase (EC 2.3.1.38); oleoyl-[acyl-carrier-protein] hydrolase (EC 3.1.2.14). Genes: Fasn (IBISTR_R14880, A0A7K7U8C0)
  a (3R)-hydroxyacyl-[ACP] = a (2E)-enoyl-[ACP] + H2O [RHEA:13097]
  (3R)-hydroxydecanoyl-[ACP] = (2E)-decenoyl-[ACP] + H2O [RHEA:41860]
  a (3R)-hydroxyacyl-[ACP] + NADP(+) = a 3-oxoacyl-[ACP] + NADPH + H(+) [RHEA:17397]
  a fatty acyl-[ACP] + malonyl-[ACP] + H(+) = a 3-oxoacyl-[ACP] + holo-[ACP] + CO2 [RHEA:22836]
  holo-[ACP] + malonyl-CoA = malonyl-[ACP] + CoA [RHEA:41792]
  dodecanoyl-[ACP] + malonyl-[ACP] + H(+) = 3-oxotetradecanoyl-[ACP] + holo-[ACP] + CO2 [RHEA:41884]
  tetradecanoyl-[ACP] + malonyl-[ACP] + H(+) = 3-oxohexadecanoyl-[ACP] + holo-[ACP] + CO2 [RHEA:41900]
  decanoyl-[ACP] + malonyl-[ACP] + H(+) = 3-oxododecanoyl-[ACP] + holo-[ACP] + CO2 [RHEA:41868]
  hexanoyl-[ACP] + malonyl-[ACP] + H(+) = 3-oxooctanoyl-[ACP] + holo-[ACP] + CO2 [RHEA:41836]
  octanoyl-[ACP] + malonyl-[ACP] + H(+) = 3-oxodecanoyl-[ACP] + holo-[ACP] + CO2 [RHEA:41852]
  butanoyl-[ACP] + malonyl-[ACP] + H(+) = 3-oxohexanoyl-[ACP] + holo-[ACP] + CO2 [RHEA:41820]
  a 2,3-saturated acyl-[ACP] + NADP(+) = a (2E)-enoyl-[ACP] + NADPH + H(+) [RHEA:22564]
  (3R)-hydroxyhexadecanoyl-[ACP] = (2E)-hexadecenoyl-[ACP] + H2O [RHEA:41908]
  (3R)-hydroxydodecanoyl-[ACP] = (2E)-dodecenoyl-[ACP] + H2O [RHEA:41876]
  3-oxobutanoyl-[ACP] + NADPH + H(+) = (3R)-hydroxybutanoyl-[ACP] + NADP(+) [RHEA:41804]
  (2E)-butenoyl-[ACP] + NADPH + H(+) = butanoyl-[ACP] + NADP(+) [RHEA:41812]
  (3R)-hydroxyoctanoyl-[ACP] = (2E)-octenoyl-[ACP] + H2O [RHEA:41844]
  3-oxohexadecanoyl-[ACP] + NADPH + H(+) = (3R)-hydroxyhexadecanoyl-[ACP] + NADP(+) [RHEA:41904]
  (3R)-hydroxyhexanoyl-[ACP] = (2E)-hexenoyl-[ACP] + H2O [RHEA:41828]
  3-oxodecanoyl-[ACP] + NADPH + H(+) = (3R)-hydroxydecanoyl-[ACP] + NADP(+) [RHEA:41856]
  (3R)-hydroxytetradecanoyl-[ACP] = (2E)-tetradecenoyl-[ACP] + H2O [RHEA:41892]
  3-oxohexanoyl-[ACP] + NADPH + H(+) = (3R)-hydroxyhexanoyl-[ACP] + NADP(+) [RHEA:41824]
  hexadecanoyl-[ACP] + malonyl-[ACP] + H(+) = 3-oxooctadecanoyl-[ACP] + holo-[ACP] + CO2 [RHEA:41916]
  3-oxooctanoyl-[ACP] + NADPH + H(+) = (3R)-hydroxyoctanoyl-[ACP] + NADP(+) [RHEA:41840]
  (3R)-hydroxybutanoyl-[ACP] = (2E)-butenoyl-[ACP] + H2O [RHEA:41808]
  acetyl-[ACP] + malonyl-[ACP] + H(+) = 3-oxobutanoyl-[ACP] + holo-[ACP] + CO2 [RHEA:41800]
  3-oxotetradecanoyl-[ACP] + NADPH + H(+) = (3R)-hydroxytetradecanoyl-[ACP] + NADP(+) [RHEA:41888]
  (2E)-decenoyl-[ACP] + NADPH + H(+) = decanoyl-[ACP] + NADP(+) [RHEA:41864]
  (2E)-dodecenoyl-[ACP] + NADPH + H(+) = dodecanoyl-[ACP] + NADP(+) [RHEA:41880]
  (2E)-octadecenoyl-[ACP] + NADPH + H(+) = octadecanoyl-[ACP] + NADP(+) [RHEA:41928]
  (2E)-octenoyl-[ACP] + NADPH + H(+) = octanoyl-[ACP] + NADP(+) [RHEA:41848]
  (3R)-hydroxyoctadecanoyl-[ACP] = (2E)-octadecenoyl-[ACP] + H2O [RHEA:41924]
  holo-[ACP] + acetyl-CoA = acetyl-[ACP] + CoA [RHEA:41788]
  tetradecanoyl-[ACP] + H2O = tetradecanoate + holo-[ACP] + H(+) [RHEA:30123]
  3-oxooctadecanoyl-[ACP] + NADPH + H(+) = (3R)-hydroxyoctadecanoyl-[ACP] + NADP(+) [RHEA:41920]
  (2E)-tetradecenoyl-[ACP] + NADPH + H(+) = tetradecanoyl-[ACP] + NADP(+) [RHEA:41896]
  3-oxododecanoyl-[ACP] + NADPH + H(+) = (3R)-hydroxydodecanoyl-[ACP] + NADP(+) [RHEA:41872]
  (2E)-hexenoyl-[ACP] + NADPH + H(+) = hexanoyl-[ACP] + NADP(+) [RHEA:41832]
  (2E)-hexadecenoyl-[ACP] + NADPH + H(+) = hexadecanoyl-[ACP] + NADP(+) [RHEA:41912]
  hexadecanoyl-[ACP] + H2O = hexadecanoate + holo-[ACP] + H(+) [RHEA:41932]
Member: [acyl-carrier-protein] S-malonyltransferase (EC 2.3.1.39). Genes: Aft91 (IBISTR_R04316, A0A7K7UND8)
  holo-[ACP] + malonyl-CoA = malonyl-[ACP] + CoA [RHEA:41792]
Member: very-long-chain (3R)-3-hydroxyacyl-CoA dehydratase (EC 4.2.1.134). Genes: Hacd1 (IBISTR_R00923, A0A7K7TRM5), Hacd3 (IBISTR_R10374, A0A7K7TWI4), Hacd2 (IBISTR_R01916, A0A7K7TZK4), Hacd4 (IBISTR_R11044, A0A7K7UIB4)
  a very-long-chain (3R)-3-hydroxyacyl-CoA = a very-long-chain (2E)-enoyl-CoA + H2O [RHEA:45812]
  (3R)-hydroxyhexadecanoyl-CoA = (2E)-hexadecenoyl-CoA + H2O [RHEA:39159]
